EML4 and NUDC in mitotic spindle formation

Organism: Plasmodium falciparum
Source: Reactome R-PFA-9648025; GO: mitotic spindle organization (GO:0007052)

Inferred computationally, by protein orthology, from the curated human pathway; names of forms and residue numbers follow that pathway's proteins.

References, PMID: 17196341, 16890222, 17625570, 31409757, 25740311, 25789526

Parent pathway: Mitotic Prometaphase

Steps:

(1) PLK1 phosphorylates NUDC
Reaction: NUDC (PF3D7_1336800) [nucleoplasm] + 2 ATP [cytosol] => p-S274,S326-NUDC (PF3D7_1336800) [cytosol] + 2 ADP [cytosol]
Catalysed by: p-T210-PLK1 (PF3D7_1475100) [cytosol], protein serine/threonine kinase activity (EC 2.7.11.-)
Where:
  p-S274,S326-NUDC (PF3D7_1336800): with O-phospho-L-serine at 274, O-phospho-L-serine at 326
  p-T210-PLK1 (PF3D7_1475100): with O-phospho-L-threonine at 210
References, PMID: 12679384, 24069238, 12852857

Members (2): PF3D7_1336800, PF3D7_1475100